AMP biosynthesis via de novo pathway in Blastopirellula retiformator

Class: Purine metabolism. Proteins placed by automatic annotation (unreviewed entries).

Sub-pathway: AMP from IMP
Step 1 of 2: adenylosuccinate synthase (EC 6.3.4.4). Genes: purA (Enr8_49670, A0A5C5USL7)
  IMP + L-aspartate + GTP = N(6)-(1,2-dicarboxyethyl)-AMP + GDP + phosphate + 2 H(+) [RHEA:15753]
Step 2 of 2: adenylosuccinate lyase (EC 4.3.2.2). Genes: purB (Enr8_11590, A0A5C5VN73)
  N(6)-(1,2-dicarboxyethyl)-AMP = fumarate + AMP [RHEA:16853]
  (2S)-2-[5-amino-1-(5-phospho-beta-D-ribosyl)imidazole-4-carboxamido]succinate = 5-amino-1-(5-phospho-beta-D-ribosyl)imidazole-4-carboxamide + fumarate [RHEA:23920]
